Clusters of the STRING functional association network
Organism: Neobacillus drentensis

Mixed, incl. Rhodanese Homology Domain, and [2Fe-2S] cluster assembly: GCA_001636415_03000, GCA_001636415_03001, GCA_001636415_03002, GCA_001636415_03003, GCA_001636415_03004, GCA_001636415_03005, GCA_001636415_03006, GCA_001636415_03009, GCA_001636415_03504, GCA_001636415_03940, GCA_001636415_03941, GCA_001636415_04180, GCA_001636415_04213, GCA_001636415_04333, GCA_001636415_04334, GCA_001636415_04515, GCA_001636415_04516, GCA_001636415_04564, GCA_001636415_04647
Mixed, incl. Sulfurtransferase TusA, and [2Fe-2S] cluster assembly: GCA_001636415_03000, GCA_001636415_03001, GCA_001636415_03002, GCA_001636415_03003, GCA_001636415_03004, GCA_001636415_03005, GCA_001636415_03006, GCA_001636415_03009, GCA_001636415_03504, GCA_001636415_04333, GCA_001636415_04334, GCA_001636415_04515, GCA_001636415_04516, GCA_001636415_04647
Sulfurtransferase TusA, and DsrE/DsrF-like family: GCA_001636415_03001, GCA_001636415_03002, GCA_001636415_03005, GCA_001636415_03006, GCA_001636415_03009
Mixed, incl. acetyl-CoA metabolic process, and Glyoxylate cycle: GCA_001636415_00250, GCA_001636415_00727, GCA_001636415_00728, GCA_001636415_01831, GCA_001636415_02172, GCA_001636415_02301, GCA_001636415_03104, GCA_001636415_03153, GCA_001636415_03161, GCA_001636415_03539, GCA_001636415_03768, GCA_001636415_03769, GCA_001636415_04504, GCA_001636415_04526
[2Fe-2S] cluster assembly, and RNA adenylyltransferase activity: GCA_001636415_03504, GCA_001636415_04333, GCA_001636415_04334, GCA_001636415_04515, GCA_001636415_04516
acetyl-CoA metabolic process, and Malate synthase: GCA_001636415_00250, GCA_001636415_02301, GCA_001636415_03153, GCA_001636415_04504, GCA_001636415_04526
Rhodanese Homology Domain, and 3-Oxoacyl-[acyl-carrier-protein (ACP)] synthase III C terminal: GCA_001636415_03940, GCA_001636415_03941, GCA_001636415_04180, GCA_001636415_04213, GCA_001636415_04564
Iron-sulfur cluster assembly, and Cysteine desulfurase activity: GCA_001636415_01596, GCA_001636415_01711, GCA_001636415_03704, GCA_001636415_03952, GCA_001636415_04762, GCA_001636415_04766, GCA_001636415_04784, GCA_001636415_04785, GCA_001636415_04786, GCA_001636415_04787, GCA_001636415_04788
Iron-sulfur cluster assembly, and Cysteine desulfurase activity: GCA_001636415_04784, GCA_001636415_04785, GCA_001636415_04786, GCA_001636415_04787, GCA_001636415_04788
Response to arsenic-containing substance, and Helix_turn_helix, Arsenical Resistance Operon Repressor: GCA_001636415_00592, GCA_001636415_00593, GCA_001636415_00594, GCA_001636415_00595, GCA_001636415_00596, GCA_001636415_00599, GCA_001636415_02255, GCA_001636415_02256, GCA_001636415_02257, GCA_001636415_02258, GCA_001636415_02621, GCA_001636415_02622
Response to arsenic-containing substance, and Helix_turn_helix, Arsenical Resistance Operon Repressor: GCA_001636415_00592, GCA_001636415_00593, GCA_001636415_00594, GCA_001636415_00595, GCA_001636415_00596, GCA_001636415_00599
Mixed, incl. Protein-disulfide reductase activity, and Oxidoreductase activity, acting on CH or CH2 groups, disulfide as acceptor: GCA_001636415_00048, GCA_001636415_00049, GCA_001636415_00050, GCA_001636415_00051, GCA_001636415_00215, GCA_001636415_00428, GCA_001636415_00597, GCA_001636415_00741, GCA_001636415_00776, GCA_001636415_00841, GCA_001636415_00979, GCA_001636415_00980, GCA_001636415_00981, GCA_001636415_00982, GCA_001636415_00983, GCA_001636415_01022, GCA_001636415_01441, GCA_001636415_01910, GCA_001636415_01914, GCA_001636415_01915, GCA_001636415_02031, GCA_001636415_02283, GCA_001636415_02525, GCA_001636415_02704, GCA_001636415_03047, GCA_001636415_03216, GCA_001636415_03289, GCA_001636415_03290, GCA_001636415_03424, GCA_001636415_03545, GCA_001636415_03858, GCA_001636415_03859, GCA_001636415_03891, GCA_001636415_03892, GCA_001636415_04175, GCA_001636415_04176, GCA_001636415_04178, GCA_001636415_04234, GCA_001636415_04292, GCA_001636415_04436, GCA_001636415_04540, GCA_001636415_04664, GCA_001636415_04665, GCA_001636415_04717, GCA_001636415_04748, GCA_001636415_04761, GCA_001636415_04873
Cellular detoxification, and Protein-disulfide reductase activity: GCA_001636415_00597, GCA_001636415_00741, GCA_001636415_00776, GCA_001636415_01022, GCA_001636415_01441, GCA_001636415_01914, GCA_001636415_01915, GCA_001636415_02283, GCA_001636415_03047, GCA_001636415_03216, GCA_001636415_03289, GCA_001636415_03290, GCA_001636415_03424, GCA_001636415_03545, GCA_001636415_03858, GCA_001636415_03859, GCA_001636415_04234, GCA_001636415_04436, GCA_001636415_04540, GCA_001636415_04664, GCA_001636415_04665, GCA_001636415_04717, GCA_001636415_04748, GCA_001636415_04761, GCA_001636415_04873
Mixed, incl. Protein-disulfide reductase activity, and Thioredoxin: GCA_001636415_00597, GCA_001636415_00741, GCA_001636415_00776, GCA_001636415_01441, GCA_001636415_01914, GCA_001636415_01915, GCA_001636415_03047, GCA_001636415_03424, GCA_001636415_03545, GCA_001636415_03858, GCA_001636415_03859, GCA_001636415_04436, GCA_001636415_04540, GCA_001636415_04665, GCA_001636415_04717, GCA_001636415_04761, GCA_001636415_04873
Mixed, incl. Thioredoxin, and Oxidoreductase activity, acting on a sulfur group of donors, disulfide as acceptor: GCA_001636415_00741, GCA_001636415_00776, GCA_001636415_01441, GCA_001636415_01914, GCA_001636415_01915, GCA_001636415_03047, GCA_001636415_03545, GCA_001636415_03858, GCA_001636415_03859, GCA_001636415_04540, GCA_001636415_04665
Mixed, incl. Oxidoreductase activity, acting on a sulfur group of donors, disulfide as acceptor, and Thioredoxin: GCA_001636415_00741, GCA_001636415_01914, GCA_001636415_01915, GCA_001636415_03858, GCA_001636415_03859, GCA_001636415_04665
Thioredoxin-disulfide reductase activity, and Thioredoxin: GCA_001636415_00597, GCA_001636415_03424, GCA_001636415_04436, GCA_001636415_04717, GCA_001636415_04761, GCA_001636415_04873
Hydrogen peroxide, and Superoxide dismutase activity: GCA_001636415_01022, GCA_001636415_03289, GCA_001636415_03290, GCA_001636415_04234, GCA_001636415_04748
Mixed, incl. Ribonucleoside-diphosphate reductase complex, and Pyrimidine deoxyribonucleotide biosynthetic process: GCA_001636415_00215, GCA_001636415_00428, GCA_001636415_00841, GCA_001636415_00979, GCA_001636415_00980, GCA_001636415_00981, GCA_001636415_00982, GCA_001636415_00983, GCA_001636415_01910, GCA_001636415_02031, GCA_001636415_02525, GCA_001636415_02704, GCA_001636415_03891, GCA_001636415_03892, GCA_001636415_04175, GCA_001636415_04176, GCA_001636415_04178, GCA_001636415_04292
Mixed, incl. Alcohol dehydrogenase (NAD+) activity, and Acetate metabolic process: GCA_001636415_01831, GCA_001636415_02172, GCA_001636415_03104, GCA_001636415_03161, GCA_001636415_03539, GCA_001636415_03768, GCA_001636415_03769
Ribonucleoside-diphosphate reductase complex, and Glutathione oxidoreductase activity: GCA_001636415_00841, GCA_001636415_00979, GCA_001636415_00980, GCA_001636415_00981, GCA_001636415_00982, GCA_001636415_01910, GCA_001636415_02704, GCA_001636415_04175, GCA_001636415_04176, GCA_001636415_04178
DNA synthesis, and Fungal trichothecene efflux pump (TRI12): GCA_001636415_00841, GCA_001636415_01910, GCA_001636415_04175, GCA_001636415_04176, GCA_001636415_04178
dTTP biosynthetic process, and Glycine biosynthetic process: GCA_001636415_00215, GCA_001636415_00428, GCA_001636415_03891, GCA_001636415_03892, GCA_001636415_04292
Mixed, incl. Blockage of phagosome acidification, and Biosynthesis of various secondary metabolites - part 2: GCA_001636415_00205, GCA_001636415_00985, GCA_001636415_01053, GCA_001636415_01349, GCA_001636415_01350, GCA_001636415_01446, GCA_001636415_01478, GCA_001636415_01634, GCA_001636415_02457, GCA_001636415_02582, GCA_001636415_02671, GCA_001636415_02724, GCA_001636415_02739, GCA_001636415_02886, GCA_001636415_03469, GCA_001636415_03808, GCA_001636415_04532, GCA_001636415_04533, GCA_001636415_04534, GCA_001636415_04535, GCA_001636415_04739
Mixed, incl. Biosynthesis of various secondary metabolites - part 2, and Coenzyme F420 binding: GCA_001636415_00985, GCA_001636415_01446, GCA_001636415_01478, GCA_001636415_01634, GCA_001636415_02457, GCA_001636415_02582, GCA_001636415_02671, GCA_001636415_02739, GCA_001636415_02886, GCA_001636415_03469, GCA_001636415_03808, GCA_001636415_04739
Mixed, incl. Oligopeptide transport, and Coenzyme F420 binding: GCA_001636415_00985, GCA_001636415_01446, GCA_001636415_01478, GCA_001636415_02671, GCA_001636415_03808, GCA_001636415_04739
Blockage of phagosome acidification, and Exonuclease activity: GCA_001636415_00205, GCA_001636415_01053, GCA_001636415_01349, GCA_001636415_01350, GCA_001636415_02724
Mixed, incl. Thiamine biosynthesis, and Phosphomethylpyrimidine kinase activity: GCA_001636415_00270, GCA_001636415_02526, GCA_001636415_02527, GCA_001636415_02528, GCA_001636415_02529, GCA_001636415_02899, GCA_001636415_02900, GCA_001636415_02901, GCA_001636415_02902, GCA_001636415_02903, GCA_001636415_02904, GCA_001636415_02905
Phosphomethylpyrimidine kinase activity, and Thiamine-phosphate diphosphorylase activity: GCA_001636415_00270, GCA_001636415_02526, GCA_001636415_02527, GCA_001636415_02528, GCA_001636415_02529, GCA_001636415_02901
Mixed, incl. Pentose phosphate pathway, and Glycolysis: GCA_001636415_00200, GCA_001636415_00202, GCA_001636415_00203, GCA_001636415_00218, GCA_001636415_00220, GCA_001636415_00449, GCA_001636415_00450, GCA_001636415_00583, GCA_001636415_00584, GCA_001636415_00720, GCA_001636415_00721, GCA_001636415_01024, GCA_001636415_01073, GCA_001636415_01167, GCA_001636415_01213, GCA_001636415_01246, GCA_001636415_01549, GCA_001636415_01564, GCA_001636415_01830, GCA_001636415_02202, GCA_001636415_02267, GCA_001636415_02268, GCA_001636415_02270, GCA_001636415_02271, GCA_001636415_02326, GCA_001636415_02626, GCA_001636415_02635, GCA_001636415_02968, GCA_001636415_02969, GCA_001636415_03056, GCA_001636415_03057, GCA_001636415_03108, GCA_001636415_03245, GCA_001636415_03437, GCA_001636415_03494, GCA_001636415_03495, GCA_001636415_04101, GCA_001636415_04318, GCA_001636415_04468, GCA_001636415_04482, GCA_001636415_04483, GCA_001636415_04738, GCA_001636415_04858, GCA_001636415_04859, GCA_001636415_04860, GCA_001636415_04861, GCA_001636415_04862, GCA_001636415_05129, GCA_001636415_05130
Pentose phosphate pathway, and Glycolysis: GCA_001636415_00200, GCA_001636415_00202, GCA_001636415_00203, GCA_001636415_00218, GCA_001636415_00220, GCA_001636415_00449, GCA_001636415_00450, GCA_001636415_00583, GCA_001636415_00584, GCA_001636415_00720, GCA_001636415_00721, GCA_001636415_01024, GCA_001636415_01073, GCA_001636415_01167, GCA_001636415_01246, GCA_001636415_01549, GCA_001636415_01564, GCA_001636415_01830, GCA_001636415_02202, GCA_001636415_02267, GCA_001636415_02268, GCA_001636415_02270, GCA_001636415_02271, GCA_001636415_02635, GCA_001636415_03056, GCA_001636415_03057, GCA_001636415_03108, GCA_001636415_03437, GCA_001636415_03494, GCA_001636415_03495, GCA_001636415_04101, GCA_001636415_04318, GCA_001636415_04468, GCA_001636415_04482, GCA_001636415_04483, GCA_001636415_04738, GCA_001636415_04858, GCA_001636415_04859, GCA_001636415_04860, GCA_001636415_04861, GCA_001636415_04862
Mixed, incl. NADPH regeneration, and Glycolysis: GCA_001636415_00218, GCA_001636415_00220, GCA_001636415_00449, GCA_001636415_00450, GCA_001636415_00583, GCA_001636415_00584, GCA_001636415_00720, GCA_001636415_00721, GCA_001636415_01024, GCA_001636415_01073, GCA_001636415_01167, GCA_001636415_01246, GCA_001636415_01549, GCA_001636415_01564, GCA_001636415_01830, GCA_001636415_02202, GCA_001636415_02267, GCA_001636415_02268, GCA_001636415_02270, GCA_001636415_02271, GCA_001636415_02635, GCA_001636415_03057, GCA_001636415_03108, GCA_001636415_03437, GCA_001636415_03494, GCA_001636415_03495, GCA_001636415_04101, GCA_001636415_04468, GCA_001636415_04482, GCA_001636415_04483, GCA_001636415_04738, GCA_001636415_04858, GCA_001636415_04859, GCA_001636415_04860, GCA_001636415_04861, GCA_001636415_04862
NADPH regeneration, and Glycolysis: GCA_001636415_00218, GCA_001636415_00220, GCA_001636415_00720, GCA_001636415_00721, GCA_001636415_01024, GCA_001636415_01167, GCA_001636415_01246, GCA_001636415_01549, GCA_001636415_01564, GCA_001636415_01830, GCA_001636415_02202, GCA_001636415_02267, GCA_001636415_02268, GCA_001636415_02270, GCA_001636415_02271, GCA_001636415_02635, GCA_001636415_03057, GCA_001636415_03108, GCA_001636415_03437, GCA_001636415_03494, GCA_001636415_03495, GCA_001636415_04101, GCA_001636415_04468, GCA_001636415_04482, GCA_001636415_04483, GCA_001636415_04738, GCA_001636415_04858, GCA_001636415_04859, GCA_001636415_04860, GCA_001636415_04861, GCA_001636415_04862
Glycolysis, and NADPH regeneration: GCA_001636415_00220, GCA_001636415_01167, GCA_001636415_01246, GCA_001636415_01549, GCA_001636415_01564, GCA_001636415_02202, GCA_001636415_02267, GCA_001636415_02268, GCA_001636415_02270, GCA_001636415_02271, GCA_001636415_03057, GCA_001636415_03437, GCA_001636415_03494, GCA_001636415_03495, GCA_001636415_04101, GCA_001636415_04468, GCA_001636415_04482, GCA_001636415_04483, GCA_001636415_04738, GCA_001636415_04858, GCA_001636415_04859, GCA_001636415_04860, GCA_001636415_04861, GCA_001636415_04862
Glycolysis, and Glyceraldehyde 3-phosphate dehydrogenase, C-terminal domain: GCA_001636415_00220, GCA_001636415_01246, GCA_001636415_03057, GCA_001636415_04468, GCA_001636415_04482, GCA_001636415_04738, GCA_001636415_04858, GCA_001636415_04859, GCA_001636415_04860, GCA_001636415_04861, GCA_001636415_04862
Mixed, incl. Dihydrolipoyl dehydrogenase activity, and Oxidoreductase activity, acting on the aldehyde or oxo group of donors, disulfide as acceptor: GCA_001636415_01924, GCA_001636415_01925, GCA_001636415_01926, GCA_001636415_01927, GCA_001636415_02416, GCA_001636415_02880, GCA_001636415_03187, GCA_001636415_03189, GCA_001636415_03531, GCA_001636415_03754, GCA_001636415_04118, GCA_001636415_04119, GCA_001636415_04120, GCA_001636415_04121, GCA_001636415_04122, GCA_001636415_04123, GCA_001636415_04124
Glycolysis, and Fructose-bisphosphate aldolase activity: GCA_001636415_00220, GCA_001636415_04858, GCA_001636415_04859, GCA_001636415_04860, GCA_001636415_04861, GCA_001636415_04862
Mixed, incl. Pyruvate dehydrogenase activity, and Dihydrolipoyl dehydrogenase activity: GCA_001636415_01924, GCA_001636415_01925, GCA_001636415_01926, GCA_001636415_01927, GCA_001636415_02416, GCA_001636415_02880, GCA_001636415_03187, GCA_001636415_03189, GCA_001636415_03531, GCA_001636415_03754
Pentose-phosphate shunt, oxidative branch, and Transketolase activity: GCA_001636415_01167, GCA_001636415_01549, GCA_001636415_01564, GCA_001636415_02267, GCA_001636415_02268, GCA_001636415_02270, GCA_001636415_04101
Pyruvate dehydrogenase activity, and Dihydrolipoyl dehydrogenase activity: GCA_001636415_01924, GCA_001636415_01925, GCA_001636415_01926, GCA_001636415_01927, GCA_001636415_03189
